Organism: Zea mays

Receptors in cell-cell communication lists:
A0A0B4J329: listed by PlantPhoneDB; from orthologs
A0A3L6FFF7: listed by PlantPhoneDB; from orthologs
CesA11: listed by PlantPhoneDB; from orthologs

Ligand: A0A3L6DV89